MapMan bin: Cellular respiration > pyruvate oxidation > mitochondrial pyruvate dehydrogenase complex > dihydrolipoamide dehydrogenase component E3
Species: Zea mays
Database: MapMan bin assignment (MapMan store resource 537)
Identifier: 2.2.1.3
Parent bin: Cellular respiration > pyruvate oxidation > mitochondrial pyruvate dehydrogenase complex

Genes assigned to this bin (2):
- LOC100501719 (Dihydrolipoyl dehydrogenase)
- LOC103650140 (dihydrolipoyl dehydrogenase 1, mitochondrial)
